Organism: Cellulomonas soli. Proteins placed by automatic annotation (unreviewed entries).

Sub-pathway: IMP from hypoxanthine
Step 1 of 1: hypoxanthine phosphoribosyltransferase (EC 2.4.2.8). Genes: CSO01_24910 (A0A512PF21)
  GMP + diphosphate = guanine + 5-phospho-alpha-D-ribose 1-diphosphate [RHEA:25424]
  IMP + diphosphate = hypoxanthine + 5-phospho-alpha-D-ribose 1-diphosphate [RHEA:17973]

Pathway: IMP biosynthesis via salvage pathway (purine metabolism) in Cellulomonas soli.
